Teichoic acid biosynthesis - Virgibacillus sp. 6R
KEGG pathway vig00552
Organism: Virgibacillus sp. 6R (Prokaryotes > Bacteria > Bacilli > Virgibacillus)
The steps and any description are KEGG's general ones. This genome's genes are matched to them by orthology.
Class: Metabolism > Glycan biosynthesis and metabolism

Reactions
di-trans,poly-cis-Undecaprenyl diphosphate => di-trans,poly-cis-Undecaprenyl phosphate. di-trans,poly-cis-Undecaprenyl diphosphate + H2O <=> di-trans,poly-cis-Undecaprenyl phosphate + Orthophosphate (R05627, EC 3.6.1.27). Catalysed by undecaprenyl-diphosphatase: BKP57_03660, BKP57_09910.
UDP-N-acetyl-D-glucosamine + di-trans,poly-cis-Undecaprenyl phosphate => beta-GlcNAc-P-undecaprenol. UDP-N-acetyl-D-glucosamine + di-trans,poly-cis-Undecaprenyl phosphate <=> UDP + beta-GlcNAc-P-undecaprenol (R12808). Catalysed by lipoteichoic acid polyisoprenyl-phosphate beta-N-acetylglucosaminyltransferase: BKP57_15200.
beta-GlcNAc-P-undecaprenol + Polyglycerolphosphate lipoteichoic acid => (DAG)1 (Glc)2 (GlcNAc)1 (Gro)2 (*)1 (P)2. n beta-GlcNAc-P-undecaprenol + Polyglycerolphosphate lipoteichoic acid <=> n di-trans,poly-cis-Undecaprenyl phosphate + G13185 (R12811). Catalysed by lipoteichoic acid glycosylation protein: BKP57_15210.
UDP-N-acetyl-D-glucosamine + di-trans,poly-cis-Undecaprenyl phosphate => N-Acetyl-alpha-D-glucosaminyl-diphospho-ditrans,octacis-undecaprenol. UDP-N-acetyl-D-glucosamine + di-trans,poly-cis-Undecaprenyl phosphate <=> N-Acetyl-alpha-D-glucosaminyl-diphospho-ditrans,octacis-undecaprenol + UMP (R12859, EC 2.7.8.33). Catalysed by UDP-GlcNAc:undecaprenyl-phosphate/decaprenyl-phosphate GlcNAc-1-phosphate transferase: BKP57_07850, BKP57_07990, BKP57_08020.
N-Acetyl-alpha-D-glucosaminyl-diphospho-ditrans,octacis-undecaprenol + UDP-N-acetyl-D-mannosamine => N-Acetyl-beta-D-mannosaminyl-(1->4)-N-acetyl-alpha-D-glucosaminyl-diphospho-ditrans,octacis-undecaprenol. UDP-N-acetyl-D-mannosamine + N-Acetyl-alpha-D-glucosaminyl-diphospho-ditrans,octacis-undecaprenol <=> N-Acetyl-beta-D-mannosaminyl-(1->4)-N-acetyl-alpha-D-glucosaminyl-diphospho-ditrans,octacis-undecaprenol + UDP (R06129, EC 2.4.1.187). Catalysed by N-acetylglucosaminyldiphosphoundecaprenol N-acetyl-beta-D-mannosaminyltransferase: BKP57_07945.
N-Acetyl-beta-D-mannosaminyl-(1->4)-N-acetyl-alpha-D-glucosaminyl-diphospho-ditrans,octacis-undecaprenol + CDP-glycerol => 4-O-[(2R)-1-Glycerophospho]-N-acetyl-beta-D-mannosaminyl-(1->4)-N-acetyl-alpha-D-glucosaminyl-diphospho-ditrans,octacis-undecaprenol. CDP-glycerol + N-Acetyl-beta-D-mannosaminyl-(1->4)-N-acetyl-alpha-D-glucosaminyl-diphospho-ditrans,octacis-undecaprenol <=> CMP + 4-O-[(2R)-1-Glycerophospho]-N-acetyl-beta-D-mannosaminyl-(1->4)-N-acetyl-alpha-D-glucosaminyl-diphospho-ditrans,octacis-undecaprenol (R12860, EC 2.7.8.44). Catalysed by teichoic acid glycerol-phosphate primase: BKP57_07935.
CDP-glycerol + 4-O-[(2R)-1-Glycerophospho]-N-acetyl-beta-D-mannosaminyl-(1->4)-N-acetyl-alpha-D-glucosaminyl-diphospho-ditrans,octacis-undecaprenol => PolyGroP-WTA. n CDP-glycerol + 4-O-[(2R)-1-Glycerophospho]-N-acetyl-beta-D-mannosaminyl-(1->4)-N-acetyl-alpha-D-glucosaminyl-diphospho-ditrans,octacis-undecaprenol <=> n CMP + PolyGroP-WTA (R12861, EC 2.7.8.12). Catalysed by CDP-glycerol glycerophosphotransferase: BKP57_07910.
PolyGroP-WTA + UDP-D-glucose => alpha-Glycosylated WTA. n UDP-D-glucose + PolyGroP-WTA <=> n UDP + alpha-Glycosylated WTA (R12862, EC 2.4.1.52). Catalysed by poly(glycerol-phosphate) alpha-glucosyltransferase: BKP57_07905.
CDP-ribitol + Und-PP-GlcNAc-ManNAc-GroP-RboP => PolyRboP-WTA. n CDP-ribitol + Und-PP-GlcNAc-ManNAc-GroP-RboP <=> n CMP + PolyRboP-WTA (R12865, EC 2.7.8.47). Catalysed by CDP-ribitol ribitolphosphotransferase / teichoic acid ribitol-phosphate polymerase: BKP57_07895, BKP57_07900.
(GlcNAc)1 (Gro)2 (ManNAc)1 (P)2 (PP-Und)1 + CDP-ribitol => (GlcNAc)1 (Gro)2 (ManNAc)1 (Rib-ol)1 (*)1 (P)3 (PP-Und)1. n CDP-ribitol + G13172 <=> n CMP + G13173 (R12869, EC 2.7.8.14). Catalysed by CDP-ribitol ribitolphosphotransferase / teichoic acid ribitol-phosphate polymerase: BKP57_07895, BKP57_07900.
UDP-N-acetyl-alpha-D-glucosamine => UDP-2-acetamido-4-dehydro-2,6-dideoxyglucose. UDP-N-acetyl-alpha-D-glucosamine <=> UDP-2-acetamido-4-dehydro-2,6-dideoxyglucose + H2O (R10266, EC 4.2.1.135). Catalysed by UDP-N-acetylglucosamine 4,6-dehydratase: BKP57_14810.
UDP-2-acetamido-4-dehydro-2,6-dideoxyglucose => UDP-AATGal. UDP-2-acetamido-4-dehydro-2,6-dideoxyglucose + L-Glutamate <=> UDP-AATGal + 2-Oxoglutarate (R12906, EC 2.6.1.-). Catalysed by UDP-4-amino-4,6-dideoxy-N-acetyl-beta-L-altrosamine / UDP-2-acetamido-4-dehydro-2,6-dideoxyglucose transaminase: BKP57_14820.
UDP-D-glucose + 1,2-Diacyl-sn-glycerol => beta-Glc-DAG. UDP-D-glucose + 1,2-Diacyl-sn-glycerol <=> UDP + beta-Glc-DAG (R12898, EC 2.4.1.315). Catalysed by processive 1,2-diacylglycerol beta-glucosyltransferase: BKP57_17585.
UDP-D-glucose + beta-Glc-DAG => Glc2-DAG. UDP-D-glucose + beta-Glc-DAG <=> UDP + Glc2-DAG (R12899, EC 2.4.1.315). Catalysed by processive 1,2-diacylglycerol beta-glucosyltransferase: BKP57_17585.
Phosphatidylglycerol + Glc2-DAG => GroP-Glc2DAG. Phosphatidylglycerol + Glc2-DAG <=> 1,2-Diacyl-sn-glycerol + GroP-Glc2DAG (R12900, EC 2.7.8.20). Catalysed by lipoteichoic acid synthase: BKP57_00860, BKP57_17325, BKP57_18370.
Phosphatidylglycerol + GroP-Glc2DAG => Polyglycerolphosphate lipoteichoic acid. n Phosphatidylglycerol + GroP-Glc2DAG <=> n 1,2-Diacyl-sn-glycerol + Polyglycerolphosphate lipoteichoic acid (R12901). Catalysed by lipoteichoic acid synthase: BKP57_00860, BKP57_17325, BKP57_18370.
Phosphatidylglycerol + GroP-Gal-Glc-DAG => Polyglycerolphosphate lipoteichoic acid. n Phosphatidylglycerol + GroP-Gal-Glc-DAG <=> n 1,2-Diacyl-sn-glycerol + Polyglycerolphosphate lipoteichoic acid (R12813). Catalysed by lipoteichoic acid synthase: BKP57_00860, BKP57_17325, BKP57_18370.

Other genes on the map
BKP57_07835: transcriptional regulator [K01005; EC 2.7.8.-]
BKP57_07845: transcriptional regulator [K01005; EC 2.7.8.-]
BKP57_14880: transcriptional regulator LytR [K01005; EC 2.7.8.-]
BKP57_17090: transcriptional regulator [K01005; EC 2.7.8.-]
BKP57_17390: transcriptional regulator LytR [K01005; EC 2.7.8.-]
